Ether lipid metabolism - Streptomyces glycanivorans
KEGG pathway sgly00565
Organism: Streptomyces glycanivorans (Prokaryotes > Bacteria > Actinomycetota > Streptomyces)
Derived from the reference map by orthology, which does not show that the pathway is active here.
Only part of this genome's gene assignments is listed here.
Class: Metabolism > Lipid metabolism

Reactions
O-1-Alk-1-enyl-2-acyl-sn-glycero-3-phosphoethanolamine => 1-Alkenyl-2-acylglycerol. O-1-Alk-1-enyl-2-acyl-sn-glycero-3-phosphoethanolamine + H2O <=> 1-Alkenyl-2-acylglycerol + Ethanolamine phosphate (R07381, EC 3.1.4.3). Catalysed by phospholipase C: P8A20_35660.
